[NiFe] hydrogenase maturation in Aminipila luticellarii

Class: Protein modification. Proteins placed by automatic annotation (unreviewed entries).

Member. Genes: hypF (EQM06_05265, A0A410PUU5)
  C-terminal L-cysteinyl-[HypE protein] + carbamoyl phosphate + ATP + H2O = C-terminal S-carboxamide-L-cysteinyl-[HypE protein] + AMP + phosphate + diphosphate + H(+) [RHEA:55636]
